Organism: Pontixanthobacter aquaemixtae. Proteins placed by automatic annotation (unreviewed entries).

Member: glucose-6-phosphate isomerase (EC 5.3.1.9). Genes: pgi (GRI41_04300, A0A844ZQA3)
  alpha-D-glucose 6-phosphate = beta-D-fructose 6-phosphate [RHEA:11816]
Member: triose-phosphate isomerase (EC 5.3.1.1). Genes: tpiA (GRI41_05750, A0A844ZR29)
  D-glyceraldehyde 3-phosphate = dihydroxyacetone phosphate [RHEA:18585]
Member: phosphoenolpyruvate carboxykinase (ATP) (EC 4.1.1.49). Genes: pckA (GRI41_02130, A0A844ZMJ4)
  oxaloacetate + ATP = phosphoenolpyruvate + ADP + CO2 [RHEA:18617]

Pathway: gluconeogenesis (carbohydrate biosynthesis) in Pontixanthobacter aquaemixtae.
